# Glycerolipid metabolism - Candidatus Kinetoplastidibacterium crithidiae TCC036E
KEGG pathway kct00561
Organism: Candidatus Kinetoplastidibacterium crithidiae TCC036E (Prokaryotes > Bacteria > Betaproteobacteria > Kinetoplastidibacterium)
The steps and any description are KEGG's general ones. This genome's genes are matched to them by orthology.
Class: Metabolism > Lipid metabolism

Reactions
* 1-Acyl-sn-glycerol 3-phosphate => Phosphatidate. Phosphatidate + CoA <=> 1-Acyl-sn-glycerol 3-phosphate + Acyl-CoA (R02241, EC 2.3.1.51). Catalysed by 1-acyl-sn-glycerol-3-phosphate acyltransferase: CDEE_0887.
* Acyl phosphate + sn-Glycerol 3-phosphate => 1-Acyl-sn-glycerol 3-phosphate. Acyl phosphate + sn-Glycerol 3-phosphate <=> 1-Acyl-sn-glycerol 3-phosphate + Orthophosphate (R12241, EC 2.3.1.275). Catalysed by acyl phosphate:glycerol-3-phosphate acyltransferase: CDEE_0513.
* Acyl-[acyl-carrier protein] => Acyl phosphate. Acyl-[acyl-carrier protein] + Orthophosphate <=> Acyl phosphate + Acyl-carrier protein (R12240, EC 2.3.1.274). Catalysed by phosphate acyltransferase: CDEE_0759.

Compounds on the reference map, across all species
UDP-glucose; Acyl-CoA; sn-Glycerol 3-phosphate; D-Glucose 1-phosphate; Glycerone phosphate; Glycerol; Fatty acid; Acyl-[acyl-carrier protein]; Glycerone; 3-Phospho-D-glycerate; D-Glycerate; Phosphatidate; Triacylglycerol; D-Glyceraldehyde; 2-Phospho-D-glycerate; 1,2-Diacyl-sn-glycerol; 1-Acyl-sn-glycerol 3-phosphate; 3-Hydroxypropanal; 1-Acylglycerol; Acyl phosphate; Propane-1,3-diol; 1,2-Diacyl-3-beta-D-galactosyl-sn-glycerol; 3-D-Glucosyl-1,2-diacylglycerol; 2-Acyl-3-O-(beta-D-galactosyl)-sn-glycerol; 1,2-Diacyl-3-[3-(alpha-D-N-acetylneuraminyl)-beta-D-galactosyl]-sn-glycerol; 3-beta-D-Galactosyl-sn-glycerol; Digalactosyl-diacylglycerol; Acyl1-monogalactosyl-diacylglycerol; Diglucosyldiacylglycerol; Glycerophosphoglycoglycerolipid; Lipoteichoic acid; 1,2-Diacyl-3-alpha-D-glucosyl-sn-glycerol; alpha-Kojibiosyldiacylglycerol; UDP-6-sulfoquinovose; Sulfoquinovosyldiacylglycerol; Glycerophosphoglycoglycerolipid; Lipoteichoic acid; 1,2-Diacyl-3-O-[beta-D-galactosyl-(1->6)-beta-D-galactosyl]-sn-glycerol

Related pathways
* Glycolysis / Gluconeogenesis; Glycerophospholipid metabolism
